Isopentenyl diphosphate biosynthesis via mevalonate pathway in Thermococcus chitonophagus

Class: Isoprenoid biosynthesis. Proteins placed by automatic annotation (unreviewed entries).

Sub-pathway: isopentenyl diphosphate from (R)-mevalonate
Step 1 of 3: mevalonate kinase (EC 2.7.1.36). Genes: mvk (A3L04_04415, A0A160VUU8)
  (R)-mevalonate + ATP = (R)-5-phosphomevalonate + ADP + H(+) [RHEA:17065]
